One subsystem of EMBL GEMs Stigmatella aurantiaca DW4 3 1, a genome-scale metabolic model of Stigmatella aurantiaca DW4 3 1: 5 reactions and 5 genes.
The model file names no subsystems; reactions are grouped by the subsystem or pathway that their identifiers have in BiGG, VMH, KEGG or MetaCyc, so a group may be only a fragment of its pathway.

1. 4 hydroxyphenylacetate 3 monooxygenase FADH2, EC 1.14.14.9
   Flavin adenine dinucleotide reduced + O2 + 4-Hydroxyphenylacetate => Flavin adenine dinucleotide oxidized + H2O + 3-4-Dihydroxyphenylacetate  (cytosol)
   Genes: WP_037584112.1

2. 3 4 dihydroxyphenylacetate 2 3 dioxygenase, EC 1.13.11.15
   O2 + 3-4-Dihydroxyphenylacetate => H+ + 2-Hydroxy-5-carboxymethylmuconate-Semialdehyde  (cytosol)
   Genes: WP_037584045.1

3. 4 carboxy 2 hydroxymuconate 6 semialdehyde dehydrogenase, EC 1.2.1.60
   H2O + Nicotinamide adenine dinucleotide + 2-Hydroxy-5-carboxymethylmuconate-Semialdehyde => 2 H+ + Nicotinamide adenine dinucleotide - reduced + 5-Carboxymethyl-2-hydroxymuconate  (cytosol)
   Genes: WP_002615569.1

4. 4 hydroxyphenylacetate 3 monooxygenase nadh, EC 1.14.14.9
   H+ + Nicotinamide adenine dinucleotide - reduced + O2 + 4-Hydroxyphenylacetate => H2O + Nicotinamide adenine dinucleotide + 3-4-Dihydroxyphenylacetate  (cytosol)
   Genes: WP_013375518.1 or WP_037584112.1

5. 5 carboxy 2 oxohept 3 enedioate decarboxylation
   H+ + 5-Carboxy-2-oxohept-3-enedioate => CO2 + 2-Hydroxyhepta-2-4-dienedioate  (cytosol)
   Genes: WP_013377384.1

Genes: WP_037584112.1, WP_002615569.1, WP_037584045.1, WP_013375518.1, WP_013377384.1

Subsystem: 4 hydroxyphenylacetate catabolism